Alternate Carbon Metabolism in Saccharomonospora marina XMU15
Subsystem of EMBL GEMs Saccharomonospora marina XMU15, a genome-scale metabolic model of Saccharomonospora marina XMU15. It holds 96 reactions and 105 genes.
The model file names no subsystems; reactions are grouped by the subsystem or pathway that their identifiers have in BiGG, VMH, KEGG or MetaCyc, so a group may be only a fragment of its pathway.

- (S)-Propane-1,2-diol [extracellular space] ⇌ (S)-Propane-1,2-diol [cytosol]. S-Propane-1,2-diol facilitated transport, encoded by WP_009152548.1.
- H+ + NADH + 2-Dehydro-D-gluconate → D-Gluconate + NAD+ in the cytosol. 2-dehydro-D-gluconate reductase (NADH), encoded by WP_085977960.1.
- 5-Dehydro-D-gluconate + H+ + NADPH ⇌ D-Gluconate + NADP+ in the cytosol. 5-dehydro-D-gluconate reductase (EC 1.1.1.69), encoded by WP_009153624.1.
- ATP + D-Gluconate → 6-Phospho-D-gluconate + ADP + H+ in the cytosol. Gluconokinase (EC 2.7.1.12), encoded by WP_050998356.1.
- H+ + NADPH + 2-Dehydro-D-gluconate → D-Gluconate + NADP+ in the cytosol. 2-dehydro-D-gluconate reductase (NADPH) (EC 1.1.1.215), encoded by WP_085977960.1.
- H2O + 2-Hydroxyhepta-2-4-dienedioate → 2,4-Dihydroxyhept-2-enedioate in the cytosol. 2hh24dd hydratase, encoded by WP_009152903.1.
- 2,4-Dihydroxyhept-2-enedioate → Pyruvate + Succinic semialdehyde in the cytosol. 2,4-dihydroxyhept-2-ene-1,7-dioic acid aldolase (EC 4.1.2.52), no gene assigned.
- Methylisocitrate ⇌ Pyruvate + Succinate in the cytosol. Methylisocitrate lyase (EC 4.1.3.30), encoded by WP_009155499.1 or WP_040925525.1.
- 3-hydroxycinnamic acid + H+ + NADH + O2 → 2,3-dihydroxicinnamic acid + H2O + NAD+ in the cytosol. 3-hydroxycinnamate hydroxylase (EC 1.14.13.127), encoded by WP_009155857.1.
- 2,3-dihydroxicinnamic acid + O2 → H+ + 2-hydroxy-6-ketononatrienedioate in the cytosol. 2,3-dihydroxycinnamate 1,2-dioxygenase (EC 1.13.11.16), no gene assigned.
- H2O + 2-hydroxy-6-ketononatrienedioate → Fumarate + H+ + 2-Oxopent-4-enoate in the cytosol. 2-hydroxy-6-ketononotrienedioate hydrolase (EC 3.7.1.14), encoded by WP_009153877.1.
- H2O + 2-Oxopent-4-enoate → 4-Hydroxy-2-oxopentanoate in the cytosol. 2-oxopent-4-enoate hydratase (EC 4.2.1.80), encoded by WP_009152903.1.
- 4-Hydroxy-2-oxopentanoate → Acetaldehyde + Pyruvate in the cytosol. 4-hydroxy-2-oxopentanoate aldolase (EC 4.1.3.39), encoded by WP_009154386.1.
- Acetaldehyde + H2O + NAD+ → Acetate + 2 H+ + NADH in the cytosol. Aldehyde dehydrogenase (acetaldehyde, NAD) (EC 1.2.1.5), encoded by WP_009152454.1 or WP_009154063.1 or WP_009154315.1 or WP_009157058.1 or WP_040925927.1.
- Acetaldehyde + H2O + NADP+ → Acetate + 2 H+ + NADPH in the cytosol. Aldehyde dehydrogenase (acetaldehyde, NADP) (EC 1.2.1.5), encoded by WP_009154063.1.
- 3-(3-hydroxy-phenyl)propionate + H+ + NADH + O2 → 3-(2,3-Dihydroxyphenyl)propanoate + H2O + NAD+ in the cytosol. 3-(3-hydroxy-phenyl)propionate hydroxylase (EC 1.14.13.127), encoded by WP_009155857.1.
- 3-(2,3-Dihydroxyphenyl)propanoate + O2 → H+ + 2-Hydroxy-6-oxonona-2,4-diene-1,9-dioate in the cytosol. 2,3-dihydroxypheylpropionate 1,2-dioxygenase (EC 1.13.11.16), no gene assigned.
- H2O + 2-Hydroxy-6-oxonona-2,4-diene-1,9-dioate → H+ + 2-Oxopent-4-enoate + Succinate in the cytosol. 2-hydroxy-6-ketonona-2,4-dienedioic acid hydrolase (EC 3.7.1.14), encoded by WP_009153877.1.
- Arbutin 6-phosphate + H2O → D-Glucose 6-phosphate + Hydroquinone in the cytosol. Arbutin 6-phosphate glucohydrolase (EC 3.2.1.86), encoded by WP_009155810.1.
- D-Glucose 1-phosphate ⇌ D-Glucose 6-phosphate in the cytosol. Phosphoglucomutase (EC 5.4.2.5), encoded by WP_009153004.1 or WP_009153592.1.
- D-Glucose 6-phosphate + UDPglucose → H+ + Alpha,alpha'-Trehalose 6-phosphate + UDP in the cytosol. Alpha,alpha-trehalose-phosphate synthase (UDP-forming) (EC 2.4.1.15), encoded by WP_009156475.1.
- H2O + Alpha,alpha'-Trehalose 6-phosphate → Phosphate + Trehalose in the cytosol. Trehalose-phosphatase (EC 3.1.3.12), encoded by WP_009156476.1.
- Trehalose ⇌ Maltose in the cytosol. Maltose trehalose isomerase (EC 5.4.99.16), no gene assigned.
- N-acetylmuramate 6-phosphate + H2O → N-Acetyl-D-glucosamine 6-phosphate + D-Lactate in the cytosol. N-acetylmuramate 6-phosphate hydrolase (EC 4.2.1.126), encoded by WP_040925876.1.
- N-Acetyl-D-glucosamine 6-phosphate + H2O → Acetate + D-Glucosamine 6-phosphate in the cytosol. N-acetylglucosamine-6-phosphate deacetylase (EC 3.5.1.25), encoded by WP_009157106.1.
- N-Acetyl-D-mannosamine 6-phosphate ⇌ N-Acetyl-D-glucosamine 6-phosphate in the cytosol. N-acetylmannosamine 6-phosphate epimerase (EC 5.1.3.9), no gene assigned.
- Adenosine + H2O → Adenine + D-Ribose in the cytosol. Adenosine hydrolase (EC 3.2.2.8), encoded by WP_009155466.1.
- ATP + D-Ribose → ADP + H+ + Alpha-D-Ribose 5-phosphate in the cytosol. Ribokinase (EC 2.7.1.15), encoded by WP_009157118.1 or WP_083841078.1.
- Methanol + NAD+ ⇌ Formaldehyde + H+ + NADH in the cytosol. Alcohol dehydrogenase (methanol) (EC 1.1.1.244), encoded by WP_009154056.1.
- D-Glyceraldehyde + H+ + NADH ⇌ Glycerol + NAD+ in the cytosol. Alcohol dehydrogenase (glycerol) (EC 1.1.1.72), encoded by WP_009154061.1 or WP_009155256.1 or WP_009156912.1.
- ATP + Glycerol → ADP + Glycerol 3-phosphate + H+ in the cytosol. Glycerol kinase (EC 2.7.1.30), encoded by WP_009152547.1.
- NAD+ + Butanol ⇌ Butanal + H+ + NADH in the cytosol. Alcohol dehydrogenase (butanol) (EC 1.1.1, 1.1.1.-), encoded by WP_009154056.1 or WP_009154061.1.
- Butanal + H2O + NAD+ → Butyrate (n-C4:0) + 2 H+ + NADH in the cytosol. Aldehyde dehydrogenase (butanal, NAD), encoded by WP_040925927.1.
- Acetyl-CoA + Butyrate (n-C4:0) → Acetate + Butanoyl-CoA in the cytosol. Acetyl-CoA:butyrate-CoA transferase (EC 2.8.3.8), encoded by WP_009155574.1 and WP_009155575.1.
- H2O + NAD+ + Phenylacetaldehyde ⇌ 2 H+ + NADH + Phenylacetic acid in the cytosol. Aldehyde dehydrogenase (phenylacetaldehyde, NAD) (EC 1.2.1.5), encoded by WP_009153438.1 or WP_009155557.1.
- ATP + CoA + Phenylacetic acid → AMP + Phenylacetyl-CoA + Diphosphate in the cytosol. Phenylacetate-CoA ligase (EC 6.2.1.30), encoded by WP_009155209.1 or WP_009156411.1.
- H+ + NADPH + O2 + Phenylacetyl-CoA → H2O + NADP+ + Ring 1,2-epoxyphenylacetyl-CoA in the cytosol. Ring 1,2-phenylacetyl-CoA epoxidase (NADPH), no gene assigned.
- Ring 1,2-epoxyphenylacetyl-CoA ⇌ 2-oxepin-2(3H)-ylideneacetyl-CoA in the cytosol. Ring 1,2-epoxyphenylacetyl-CoA isomerase (oxepin-CoA forming), encoded by WP_009152617.1.
- 2-oxepin-2(3H)-ylideneacetyl-CoA + 2 H2O + NADP+ → 3-oxo-5,6-dehydrosuberyl-CoA + 2 H+ + NADPH in the cytosol. Oxepin-CoA hydrolase/ 3-oxo-5,6-dehydrosuberyl-CoA semialdehyde dehydrogenase (NADP+), encoded by WP_009156409.1.
- 3-oxo-5,6-dehydrosuberyl-CoA + CoA → 2,3-dehydroadipyl-CoA + Acetyl-CoA in the cytosol. 3-oxo-5,6-dehydrosuberyl-CoA thiolase (EC 2.3.1.223), encoded by WP_009152617.1 and WP_009153395.1.
- 2,3-dehydroadipyl-CoA + H2O ⇌ (3S)-3-Hydroxyadipyl-CoA in the cytosol. 2,3-dehydroadipyl-CoA hydratase (EC 4.2.1.17), encoded by WP_009152857.1 or WP_040926292.1.
- (3S)-3-Hydroxyadipyl-CoA + NAD+ ⇌ H+ + NADH + 3-Oxoadipyl-CoA in the cytosol. 3-hydroxyadipyl-CoA dehydrogenase (NAD+) (EC 1.1.1.35), no gene assigned.
- Acetyl-CoA + Hexanoate (n-C6:0) → Acetate + Hexanoyl-CoA (n-C6:0CoA) in the cytosol. Acetyl-CoA:hexanoate-CoA transferase (EC 2.8.3.8), encoded by WP_009155574.1 and WP_009155575.1.
- H2O + NADP+ + Propanal → 2 H+ + NADPH + Propionate (n-C3:0) in the cytosol. Aldehyde dehydrogenase (propanal, NADP), encoded by WP_009154063.1.
- ATP + CoA + Propionate (n-C3:0) → ADP + Phosphate + Propanoyl-CoA in the cytosol. Acetate-CoA ligase (ADP-forming) (EC 6.2.1.13), encoded by WP_009154769.1.
- H2O + Oxaloacetate + Propanoyl-CoA → 2-Methylcitrate + CoA + H+ in the cytosol. 2-methylcitrate synthase (EC 2.3.3.5), encoded by WP_009155196.1.
- N-Acetyl-D-mannosamine + ATP → N-Acetyl-D-mannosamine 6-phosphate + ADP + H+ in the cytosol. N-acetyl-D-mannosamine kinase (EC 2.7.1.60), no gene assigned.
- L-Arabinose ⇌ L-Ribulose in the cytosol. L-arabinose isomerase (EC 5.3.1.4), encoded by WP_009156712.1.
- ATP + L-Ribulose → ADP + H+ + L-Ribulose 5-phosphate in the cytosol. L-ribulokinase (L-ribulose) (EC 2.7.1.16), encoded by WP_009153012.1.
- L-Ribulose 5-phosphate ⇌ D-Xylulose 5-phosphate in the cytosol. L-ribulose-phosphate 4-epimerase (EC 5.1.3.4), no gene assigned.
- L-Arginine + H2O → L-Citrulline + Ammonium in the cytosol. Arginine deiminase (EC 3.5.3.6), encoded by WP_009151997.1 or WP_040926051.1.
- H2O + 6pgg c → D-Glucose 6-phosphate + D-Glucose in the cytosol. 6-phospho-beta-glucosidase, encoded by WP_009155810.1.
- D-Glucose ⇌ D-Fructose in the cytosol. Xylose isomerase (EC 5.3.1.5), encoded by WP_009154383.1.
- ATP + D-Fructose → ADP + D-Fructose 6-phosphate + H+ in the cytosol. Hexokinase (D-fructose:ATP) (EC 2.7.1.4), encoded by WP_009156276.1.
- D-Mannose 6-phosphate ⇌ D-Fructose 6-phosphate in the cytosol. Mannose-6-phosphate isomerase (EC 5.3.1.8), encoded by WP_009154573.1 or WP_009155498.1 or WP_085977936.1.
- NAD+ + D-Sorbitol 6-phosphate ⇌ D-Fructose 6-phosphate + H+ + NADH in the cytosol. Sorbitol-6-phosphate dehydrogenase (EC 1.1.1.140), encoded by WP_040926818.1.
- H2O + Cyclic diguanosine monophosphate → H+ + 5-Phosphoguanylyl(3->5)guanosine in the cytosol. 3,5-cyclic-nucleotide phosphodiesterase, encoded by WP_009152341.1 or WP_009154116.1 or WP_009154200.1 or WP_009154369.1 or WP_009154856.1 or WP_009156707.1 or WP_083840979.1.
- Cytidine + H2O → Cytosine + D-Ribose in the cytosol. Cytidine hydrolase (EC 3.2.2.8), encoded by WP_009155466.1.
- 2-Dehydro-3-deoxy-D-gluconate + ATP → 2-Dehydro-3-deoxy-D-gluconate 6-phosphate + ADP + H+ in the cytosol. 2-dehydro-3-deoxygluconokinase (EC 2.7.1.45), encoded by WP_009155646.1.
- D-tartrate → H2O + Oxaloacetate in the cytosol. D(-)-tartrate dehydratase (EC 4.2.1.81), encoded by WP_009151857.1 or WP_009153892.1.
- Formyl-CoA + Oxalate ⇌ Formate + Oxalyl-CoA in the cytosol. Formyl-CoA Transferase (EC 2.8.3.16), encoded by WP_009155339.1.
- ATP + D-Fructose 1-phosphate → ADP + D-Fructose 1,6-bisphosphate + H+ in the cytosol. Fructose-1-phosphate kinase (EC 2.7.1.56), encoded by WP_009155160.1.
- Hydroxypyruvate ⇌ 2-Hydroxy-3-oxopropanoate in the cytosol. Hydroxypyruvate isomerase (EC 5.3.1.22), encoded by WP_009152994.1.
- 2-Hydroxy-3-oxopropanoate + H+ + NADH ⇌ (R)-Glycerate + NAD+ in the cytosol. Tartronate semialdehyde reductase (EC 1.1.1.60), encoded by WP_009152995.1.
- H+ + Hydroxypyruvate + NADH → (R)-Glycerate + NAD+ in the cytosol. Hydroxypyruvate reductase (NADH) (EC 1.1.1.81), encoded by WP_009153392.1 or WP_009154977.1 or WP_085977960.1.
- H+ + Hydroxypyruvate + NADPH → (R)-Glycerate + NADP+ in the cytosol. Hydroxypyruvate reductase (NADPH) (EC 1.1.1.81), encoded by WP_085977960.1.
- Myo-Inositol + NADP+ ⇌ H+ + NADPH + 2-Inosose in the cytosol. Ketoinositol reductase, encoded by WP_083841031.1.
- H2O + Lactose → D-Galactose + D-Glucose in the cytosol. B-galactosidase (EC 3.2.1.23), encoded by WP_050998182.1.
- ATP + D-Galactose ⇌ ADP + Alpha-D-Galactose 1-phosphate + H+ in the cytosol. Galactokinase (EC 2.7.1.6), encoded by WP_009155311.1.
- H2O + Lactose → D-Galactose + D-Glucose in the periplasm. B-galactosidase (EC 3.2.1.23), encoded by WP_009156568.1.
- D-Malate + NAD+ → CO2 + NADH + Pyruvate in the cytosol. Malate decarboxylating oxidoreductase (decarboxylating) (EC 1.1.1.83), encoded by WP_009155865.1.
- Maltoheptaose + Phosphate ⇌ D-Glucose 1-phosphate + Maltohexaose in the cytosol. Maltodextrin phosphorylase (maltoheptaose) (EC 2.4.1.1), no gene assigned.
- Maltopentaose + Phosphate ⇌ D-Glucose 1-phosphate + Maltotetraose in the cytosol. Maltodextrin phosphorylase (maltopentaose) (EC 2.4.1.1), no gene assigned.
- Maltohexaose + Phosphate ⇌ D-Glucose 1-phosphate + Maltopentaose in the cytosol. Maltodextrin phosphorylase (maltohexaose) (EC 2.4.1.1), no gene assigned.
- Maltotetraose → Maltosyltrehalose in the cytosol. Maltooligosyltrehalose synthase (maltotetraose), no gene assigned.
- H2O + Maltosyltrehalose → Maltose + Trehalose in the cytosol. Maltooligosyltrehalose trehalohydrolase (maltosyltrehalose), no gene assigned.
- Succinyl-CoA → (S)-Methylmalonyl-CoA in the cytosol. Methylmalonyl-CoA mutase, encoded by WP_083840952.1.
- (R)-Methylmalonyl-CoA ⇌ (S)-Methylmalonyl-CoA in the cytosol. Methylmalonyl-CoA epimerase (EC 5.1.99.1), encoded by WP_009155504.1 or WP_009155518.1.
- Succinyl-CoA → (R)-Methylmalonyl-CoA in the cytosol. Methylmalonyl-CoA mutase (EC 5.4.99.2), encoded by WP_083840952.1 or (WP_009152538.1 and WP_009152539.1).
- 2-Phosphoglycolate + H2O → Glycolate + Phosphate in the cytosol. Phosphoglycolate phosphatase (EC 3.1.3.18), encoded by WP_009152944.1 or WP_009153004.1 or WP_040925978.1.
- Glycolate + Ubiquinone-8 → Glyoxylate + Ubiquinol-8 in the cytosol. Glycolate oxidase, encoded by WP_009157109.1 or (WP_009152161.1 and WP_009152162.1 and WP_009152163.1).
- Glycolate + Menaquinone 8 → Glyoxylate + Menaquinol 8 in the cytosol. Glycolate oxidase, encoded by WP_009157109.1 or (WP_009152161.1 and WP_009152162.1 and WP_009152163.1).
- 2-Demethylmenaquinone 8 + Glycolate → 2-Demethylmenaquinol 8 + Glyoxylate in the cytosol. Glycolate oxidase, encoded by WP_009157109.1 or (WP_009152161.1 and WP_009152162.1 and WP_009152163.1).
- D-Mannose 1-phosphate ⇌ D-Mannose 6-phosphate in the cytosol. Phosphomannomutase (EC 5.4.2.8), encoded by WP_009152422.1 or WP_009152534.1 or WP_009155950.1.
- H2O + D-Mannose 6-phosphate → D-Mannose + Phosphate in the cytosol. Mannose 6-phosphate phosphatase, encoded by WP_009155075.1.
- 2-Deoxy-D-ribose 1-phosphate ⇌ 2-Deoxy-D-ribose 5-phosphate in the cytosol. Phosphopentomutase 2 (deoxyribose) (EC 5.4.2.7), no gene assigned.
- 2-Deoxy-D-ribose 5-phosphate → Acetaldehyde + Glyceraldehyde 3-phosphate in the cytosol. Deoxyribose-phosphate aldolase (EC 4.1.2.4), encoded by WP_009152525.1.
- L-Rhamnose ⇌ L-Rhamnulose in the cytosol. L-rhamnose isomerase (EC 5.3.1.14), encoded by WP_009156714.1.
- ATP + L-Rhamnulose → ADP + H+ + L-Rhamnulose 1-phosphate in the cytosol. Rhamnulokinase (EC 2.7.1.5), encoded by WP_009156711.1.
- L-Rhamnulose 1-phosphate ⇌ Dihydroxyacetone phosphate + L-Lactaldehyde in the cytosol. Rhamnulose-1-phosphate aldolase (EC 4.1.2.19), no gene assigned.
- H2O + L-Lactaldehyde + NAD+ → 2 H+ + L-Lactate + NADH in the cytosol. Lactaldehyde dehydrogenase (EC 1.2.1.22), encoded by WP_009154063.1 or WP_009154813.1 or WP_009155256.1 or WP_009157058.1 or WP_040925927.1.
- UDPglucose ⇌ UDPgalactose in the cytosol. UDPglucose 4-epimerase (EC 5.1.3.2), encoded by WP_009152073.1 or WP_009152215.1 or WP_009153245.1 or WP_009155180.1 or WP_009155312.1 or WP_009155880.1 or WP_009156292.1 or WP_040925521.1 or WP_085977939.1.
- H2O + Uridine → D-Ribose + Uracil in the cytosol. Uridine hydrolase (EC 3.2.2.3), encoded by WP_009155466.1.
- (S)-3-Methyl-2-oxopentanoate + CoA + Ferredoxin (oxidized form 4:2) ⇌ CO2 + H+ + 2-Methylbutanoyl-CoA + Ferredoxin (reduced form 4:2) in the cytosol. 3-methyl-2-oxopentanoate dehydrogenase (ferredoxin), no gene assigned.
- D-Xylose ⇌ D-Xylulose in the cytosol. Xylose isomerase (EC 5.3.1.5), encoded by WP_009154383.1.
- ATP + D-Xylulose → ADP + H+ + D-Xylulose 5-phosphate in the cytosol. Xylulokinase (EC 2.7.1.17), encoded by WP_009152433.1 or WP_009152997.1 or WP_009153009.1.